Nitrogen metabolism in Deferrisoma camini S3R1
Subsystem of EMBL GEMs Deferrisoma camini S3R1, a genome-scale metabolic model of Deferrisoma camini S3R1. It holds 8 reactions and 6 genes.
The model file names no subsystems; reactions are grouped by the subsystem or pathway that their identifiers have in BiGG, VMH, KEGG or MetaCyc, so a group may be only a fragment of its pathway.

1. Allantoinase, EC 3.5.2.5
   Allantoin + H2O → Allantoate + H+  (cytosol)

2. GLYCL 2, EC 2.1.2.10
   CO2 + 5,10-Methylenetetrahydrofolate + NADH + Ammonium → Glycine + NAD+ + 5,6,7,8-Tetrahydrofolate  (cytosol)
   Genes: WP_051463313.1

3. Ferredoxin-nitrate reductase, EC 1.7.7.2
   2 H+ + Nitrate + 2 Reduced ferredoxin → H2O + Nitrite + 2 Oxidized ferredoxin  (cytosol)
   Genes: WP_051463265.1

4. Nitric oxide reductase (rubredoxin)
   2 H+ + 2 Nitric oxide + 2 Rubredoxin reduced → H2O + Nitrous oxide + 2 Rubredoxin oxidized  (cytosol)
   Genes: WP_025323827.1 and WP_084319243.1

5. Nitrous oxide reductase (nadh), EC 1.7.99.6
   H+ + Nitrous oxide + NADH → H2O + NAD+ + Nitrogen  (cytosol)
   Genes: WP_025322465.1

6. Nitrite Reductase (Ubiquinole-8, periplasm)
   3 Ubiquinol-8 [cytosol] + 2 H+ [periplasm] + Nitrite [periplasm] → 3 Ubiquinone-8 [cytosol] + 2 H2O [periplasm] + Ammonium [periplasm]

7. Nitrite Reductase (Menaquinole-8, periplasm)
   3 Menaquinol 8 [cytosol] + 2 H+ [periplasm] + Nitrite [periplasm] → 3 Menaquinone 8 [cytosol] + 2 H2O [periplasm] + Ammonium [periplasm]

8. Ureidoglycolate hydrolase, EC 3.5.3.19
   2 H+ + H2O + (-)-Ureidoglycolate → CO2 + Glyoxylate + 2 Ammonium  (cytosol)
   Genes: WP_025322950.1